A KEGG organism pathway
Organism: Bacillus vallismortis (Prokaryotes > Bacteria > Bacilli > Bacillus)
Genes are placed on KEGG's reference pathway by orthology. The organism may not use every step.

[Interactions and regulation (reference wiring, genes placed by orthology)]
B9C48_14140 [luxS] is linked to R-THMF (relation type not given).
B9C48_14700 [comX] is linked to B9C48_06255 [comP]/B9C48_14695 [comP] via ComX pheromone.
B9C48_06255 [comP]/B9C48_14695 [comP] activates B9C48_06260 [comA]/B9C48_14690 [comA] by phosphorylation.
B9C48_06260 [comA]/B9C48_14690 [comA] induces expression of B9C48_01860 [srfAA], B9C48_01865 [srfAB], B9C48_01870 [srfAC] and B9C48_01875 [srfATE].
B9C48_02025 [phrC] is linked to B9C48_02020 [rapC] via PhrC pentapeptide/PhrF pentapeptide/PhrK pentapeptide.
B9C48_02020 [rapC] inhibits B9C48_06260 [comA]/B9C48_14690 [comA].

[Genes]
B9C48_14140: S-ribosylhomocysteine lyase [K07173; EC 4.4.1.21]
B9C48_08765: RNA-binding protein Hfq [K03666]
B9C48_10595: anthranilate synthase component I [K01657; EC 4.1.3.27]
B9C48_03805: pectate lyase [K01728; EC 4.2.2.2]
B9C48_05245: long-chain fatty acid--CoA ligase [K01897; EC 6.2.1.3]
B9C48_13100: long-chain fatty acid--CoA ligase [K01897; EC 6.2.1.3]
B9C48_18365: beta-mannosidase [K01218; EC 3.2.1.78]
B9C48_10890: bifunctional diaminohydroxyphosphoribosylaminopyrimidine deaminase/5-amino-6-(5-phosphoribosylamino)uracil reductase [K11752; EC 3.5.4.26, 1.1.1.193]
B9C48_05745: ABC transporter substrate-binding protein [K15580]
B9C48_05750: peptide ABC transporter permease [K15581]
B9C48_05755: diguanylate cyclase [K15582]
B9C48_05760: ABC transporter ATP-binding protein [K15583]
B9C48_05765: ABC transporter ATP-binding protein [K10823]
B9C48_04505: ABC transporter substrate-binding protein [K02035]
B9C48_05720: peptide-binding protein [K02035]
B9C48_04510: diguanylate cyclase [K02033]
B9C48_05725: peptide ABC transporter permease [K02033]
B9C48_04515: peptide ABC transporter permease [K02034]
B9C48_05730: peptide ABC transporter permease [K02034]
B9C48_04520: ABC transporter ATP-binding protein [K02031]
B9C48_05710: ABC transporter ATP-binding protein [K02031]
B9C48_05715: dipeptide/oligopeptide/nickel ABC transporter ATP-binding protein [K02032]
B9C48_06585: ABC transporter ATP-binding protein [K02032]
B9C48_11295: OxaA precursor [K03217]
B9C48_19445: OxaA precursor [K03217]
B9C48_04275: serine protease [K01318; EC 3.4.21.19]
B9C48_14700: competence pheromone ComX [K02253]
B9C48_14705: hypothetical protein [K02251]
B9C48_06255: histidine kinase [K07680; EC 2.7.13.3]
B9C48_14695: histidine kinase [K07680; EC 2.7.13.3]
B9C48_06260: DNA-binding response regulator [K07691]
B9C48_14690: DNA-binding response regulator [K07691]
B9C48_05315: competence protein [K02250]
B9C48_01860: non-ribosomal peptide synthetase [K15654]
B9C48_01865: non-ribosomal peptide synthetase [K15655]
B9C48_01870: non-ribosomal peptide synthetase [K15656]
B9C48_01875: thioesterase [K15657]
B9C48_02025: phosphatase [K06353]
B9C48_12665: protein translocase subunit SecDF [K12257]
B9C48_00650: preprotein translocase subunit SecE [K03073]
B9C48_15820: preprotein translocase subunit SecG [K03075]
B9C48_00830: preprotein translocase subunit SecY [K03076]
B9C48_12690: preprotein translocase subunit YajC [K03210]
B9C48_16655: preprotein translocase subunit SecA [K03070; EC 7.4.2.8]
B9C48_08060: signal recognition particle-docking protein FtsY [K03110]
B9C48_08075: signal recognition particle protein [K03106; EC 3.6.5.4]
B9C48_02020: aspartate phosphatase [K06361; EC 3.1.-.-]

This pathway is Quorum sensing - Bacillus vallismortis.
KEGG pathway bvm02024
Class: Cellular Processes > Cellular community - prokaryotes

Quorum sensing (QS) is a regulatory system that allows bacteria to share information about cell density and adjust gene expression accordingly. All QS bacteria produce and release chemical signal molecules called autoinducers (AIs) that increase in concentration as a function of cell density. The most commonly studied AIs belong to one of the following three categories: acylated homoserine lactones, also referred to as AI-1, used by Gram-negative bacteria; peptide signals, used by Gram-positive bacteria; and AI-2, used by both Gram-negative and Gram-positive bacteria. QS can be divided into at least 4 steps: production of AIs by the bacterial cell; release of AIs, either actively or passively, into the surrounding environment; recognition of AIs by specific receptors; and leading to changes in gene regulation once they exceed a threshold concentration. The processes controlled by QS include virulence, competence, conjugation, antibiotic production, motility, sporulation, and biofilm formation.
